A KEGG organism pathway
Organism: Mogibacterium diversum (Prokaryotes > Bacteria > Clostridia > Mogibacterium)
Derived from the reference map by orthology, which does not show that the pathway is active here.

## Genes
C5Q96_06120: preprotein translocase subunit SecY [K03076]
secE (C5Q96_00345): preprotein translocase subunit SecE [K03073]
C5Q96_01905: preprotein translocase subunit SecG [K03075]
C5Q96_02740: protein translocase subunit SecDF [K12257]
yajC (C5Q96_02745): preprotein translocase subunit YajC [K03210]
C5Q96_07465: protein translocase component YidC [K03217]
C5Q96_05010: preprotein translocase subunit SecA [K03070; EC 7.4.2.8]
C5Q96_05725: signal recognition particle protein [K03106; EC 3.6.5.4]
C5Q96_03170: signal recognition particle-docking protein FtsY [K03110]
lepB (C5Q96_05505): signal peptidase I [K03100; EC 3.4.21.89]
lspA (C5Q96_05675): signal peptidase II [K03101; EC 3.4.23.36]

The pathway described above: Protein export - Mogibacterium diversum
KEGG pathway mdv03060
Class: Genetic Information Processing > Folding, sorting and degradation

The protein export is the active transport of proteins from the cytoplasm to the exterior of the cell, or to the periplasmic compartment in Gram-negative bacteria. The sec dependent pathway is the general protein export system that transports newly synthesized proteins into or across the cell membrane. The translocation channel is formed from a conserved trimeric membrane protein complex, called the Sec61/SecY complex. The twin-arginine translocation (Tat) pathway is another protein transport system that transports folded proteins in bacteria, archaea, and chloroplasts. Many Tat systems comprise three functionally different membrane proteins, TatA, TatB, and TatC, but TatA and TatE seem to have overlapping functions, with TatA having by far the more important role.
